Glycogen biosynthesis in Bifidobacterium subtile

Class: Glycan biosynthesis. Proteins placed by automatic annotation (unreviewed entries).

Member: glucose-1-phosphate adenylyltransferase (EC 2.7.7.27). Genes: glgC (BISU_0926, A0A087E5E8)
  alpha-D-glucose 1-phosphate + ATP + H(+) = ADP-alpha-D-glucose + diphosphate [RHEA:12120]
Other members. Genes: glgB (BISU_0506, A0A087E9P8)
